16S rRNA modification in Arachnia propionica F0230a

Genome GCF_000277715.1 (Actinomycetota); 11 of 16 orthologous groups present.

- RsmA, 16S rRNA A1518 and A1519 N6-dimethyltransferase RsmA/KsgA/DIM1 (COG0030; EC 2.1.1.182): HMPREF9154_RS02650 (WP_014845669.1, 285 aa), HMPREF9154_RS11780 (WP_014847407.1, 271 aa)
- RsmB, 16S rRNA C967 or C1407 C5-methylase, RsmB/RsmF family (COG0144; EC 2.1.1.176): HMPREF9154_RS07770 (WP_014846636.1, 444 aa)
- RsmC, 16S rRNA G1207 or 23S rRNA G1835 methylase RsmC/RlmG (COG2813; EC 2.1.1.172;EC 2.1.1.174): HMPREF9154_RS10565 (WP_014847175.1, 197 aa), HMPREF9154_RS12145 (WP_051015043.1, 360 aa)
- RsmD, 16S rRNA G966 N2-methylase RsmD (COG0742; EC 2.1.1.171): HMPREF9154_RS06185 (WP_014846340.1, 192 aa)
- RsmE, 16S rRNA U1498 N3-methylase RsmE (COG1385; EC 2.1.1.193): HMPREF9154_RS08325 (WP_014846748.1, 242 aa)
- RsmG, 16S rRNA G527 N7-methylase RsmG (COG0357; EC 2.1.1.170): HMPREF9154_RS15280 (WP_014848088.1, 216 aa)
- RmsH, 16S rRNA C1402 N4-methylase RsmH (COG0275; EC 2.1.1.199): HMPREF9154_RS09290 (WP_014846929.1, 318 aa)
- RsmI, 16S rRNA C1402 (ribose-2'-O) methylase RsmI (COG0313; EC 2.1.1.198): HMPREF9154_RS02640 (WP_014845667.1, 282 aa)
- RimM, 16S rRNA maturation factor RimM (COG0806): HMPREF9154_RS06330 (WP_014846368.1, 172 aa)
- RsuA, 16S rRNA U516 or 23S rRNA U2605 pseudouridylate synthase RsuA (COG1187; EC 5.4.99.19): HMPREF9154_RS09655 (WP_014846999.1, 244 aa)
- YbeY, 16S rRNA maturation RNase YbeY (COG0319): HMPREF9154_RS08280 (WP_014846738.1, 160 aa)
Not found in this genome: IMP4 (COG2136), Nop10 (COG2260), Tsr3 (COG2042), GAR1 (COG3277), RlmE (COG0293)
